Path2Models BMID000000140230: Taurine and hypotaurine metabolism
Organism: Candida dubliniensis (strain CD36 / ATCC MYA-646 / CBS 7987 / NCPF 3949 / NRRL Y-17841)
6 reactions and 12 genes.
The model assigns no subsystems; reactions are grouped by the KEGG pathway of their KEGG reaction, so a group may be only a fragment of its pathway. Arrows are two-way because the pipeline did not curate directions.

1. L-glutamate:NAD+ oxidoreductase (deaminating), EC 1.4.1.2, 1.4.1.3, 1.4.1.4
   H2O + NAD(+) + L-glutamate ⇌ H(+) + NADH(2-) + NH4(+) + 2-oxoglutarate  (intracellular)
   Genes: GDH2 [CD36_22140] or GDH3 [CD36_45660] or GLT1 [CD36_06130] or AAT22 [CD36_41200]

2. L-Alanine:NAD+ oxidoreductase (deaminating), EC 1.4.1.1
   H2O + L-alanine zwitterion + NAD(+) ⇌ H(+) + NADH(2-) + NH4(+) + pyruvate  (intracellular)
   Genes: CD36_64910 or ALT1 [CD36_83480]

3. L-Cysteine:oxygen oxidoreductase, EC 1.13.11.20
   H(+) + 3-sulfino-L-alanine ⇌ dioxygen + L-cysteine zwitterion  (intracellular)
   Genes: CDG1 [CD36_34565]

4. 3-Sulfo-L-alanine carboxy-lyase (taurine-forming), EC 4.1.1.-, 4.1.1.15, 4.1.1.29
   H(+) + L-cysteate(1-) ⇌ CO(2) + taurine  (intracellular)
   Genes: CD36_10760 or GAD1 [CD36_10950] or CD36_80590

5. 3-Sulfino-L-alanine carboxy-lyase, EC 4.1.1.15, 4.1.1.29
   H(+) + 3-sulfino-L-alanine ⇌ CO(2) + hypotaurine zwitterion  (intracellular)
   Genes: CD36_10760 or GAD1 [CD36_10950] or CD36_80590

6. (5-L-glutamyl)-peptide:taurine 5-glutamyltransferase, EC 2.3.2.2
   taurine + (5-L-Glutamyl)-peptide ⇌ a peptide + 5-Glutamyl-taurine  (intracellular)
   Genes: CIS2 [CD36_00480] or ECM38 [CD36_43390]

Genes: GDH2, GDH3, GLT1, AAT22, CDG1, CD36_10760, GAD1, CD36_80590, CIS2, ECM38, CD36_64910, ALT1